CTP biosynthesis via de novo pathway in Strawberry lethal yellows phytoplasma (CPA) str. NZSb11

Class: Pyrimidine metabolism. Proteins placed by automatic annotation (unreviewed entries).

Sub-pathway: UDP from UMP (UMPK route)
Step 1 of 1: UMP kinase (EC 2.7.4.22). Genes: pyrH (SLY_0306, R4S0E1)
  UMP + ATP = UDP + ADP [RHEA:24400]

Sub-pathway: CTP from UDP
Step 2 of 2: CTP synthase (glutamine hydrolyzing) (EC 6.3.4.2). Genes: pyrG (SLY_0438, R4S0R8)
  UTP + L-glutamine + ATP + H2O = CTP + L-glutamate + ADP + phosphate + 2 H(+) [RHEA:26426]
  UTP + NH4(+) + ATP = CTP + ADP + phosphate + 2 H(+) [RHEA:16597]
  L-glutamine + H2O = L-glutamate + NH4(+) [RHEA:15889]
